EMBL GEMs Amycolatopsis sacchari DSM 44468: Butanoate metabolism
Organism: Amycolatopsis sacchari DSM 44468
3 reactions and 4 genes.
The model file names no subsystems; reactions are grouped by the subsystem or pathway that their identifiers have in BiGG, VMH, KEGG or MetaCyc, so a group may be only a fragment of its pathway.

reaction | equation | compartment | EC | gene rule | PMID
BTDD_RR: R R  butanediol dehydrogenase | NAD+ + R R 2 3 Butanediol <-> H+ + NADH + R Acetoin | cytosol | 1.1.1.4 | WP_091512171.1 | -
ACTD: Acetoin dehydrogenase | NAD+ + R Acetoin -> H+ + NADH + Diacetyl | cytosol | 1.1.1.303 | WP_091512917.1 | -
HCO3E: HCO3 equilibration reaction | CO2 + H2O <-> H+ + Bicarbonate | cytosol | 4.2.1.1 | WP_091505229.1 or WP_091516091.1 (can also be spontaneous) | -